Aminoacyl-tRNA synthetases in Deferribacter desulfuricans SSM1

Genome GCF_000010985.1 (Deferribacterota); 22 of 26 orthologous groups present.

- AlaS, Alanyl-tRNA synthetase (COG0013; EC 6.1.1.7): DEFDS_RS07355 (WP_013008169.1, 871 aa)
- ArgS, Arginyl-tRNA synthetase (COG0018; EC 6.1.1.19): DEFDS_RS06830 (WP_013008066.1, 543 aa)
- AspS, Aspartyl-tRNA synthetase (COG0173; EC 6.1.1.12): DEFDS_RS07800 (WP_013008258.1, 599 aa)
- CysS, Cysteinyl-tRNA synthetase (COG0215; EC 6.1.1.16): DEFDS_RS04215 (WP_013007562.1, 481 aa)
- GatA, Asp-tRNAAsn/Glu-tRNAGln amidotransferase A subunit or related amidase (COG0154; EC 6.3.5.7): DEFDS_RS09850 (WP_013008647.1, 486 aa)
- GatB, Asp-tRNAAsn/Glu-tRNAGln amidotransferase B subunit (COG0064): DEFDS_RS09760 (WP_013008630.1, 478 aa)
- GatC, Asp-tRNAAsn/Glu-tRNAGln amidotransferase C subunit (COG0721): DEFDS_RS09845 (WP_013008646.1, 98 aa)
- GlyS, Glycyl-tRNA synthetase beta subunit (COG0751; EC 6.1.1.14): DEFDS_RS01210 (WP_013006995.1, 682 aa)
- GlyQ, Glycyl-tRNA synthetase alpha subunit (COG0752; EC 6.1.1.14): DEFDS_RS03190 (WP_013007368.1, 290 aa)
- HisS, Histidyl-tRNA synthetase (COG0124; EC 6.1.1.21): DEFDS_RS07805 (WP_013008259.1, 415 aa)
- IleS, Isoleucyl-tRNA synthetase (COG0060; EC 6.1.1.5): DEFDS_RS05965 (WP_013007901.1, 933 aa)
- LeuS, Leucyl-tRNA synthetase (COG0495; EC 6.1.1.4): DEFDS_RS03975 (WP_013007516.1, 853 aa)
- LysU, Lysyl-tRNA synthetase (class II) (COG1190; EC 6.1.1.6): DEFDS_RS05805 (WP_013007871.1, 488 aa)
- MetG, Methionyl-tRNA synthetase (COG0143; EC 6.1.1.10): DEFDS_RS00330 (WP_013006826.1, 640 aa)
- PheS, Phenylalanyl-tRNA synthetase alpha subunit (COG0016; EC 6.1.1.20): DEFDS_RS08150 (WP_013008326.1, 337 aa)
- PheT, Phenylalanyl-tRNA synthetase beta subunit (COG0072; EC 6.1.1.20): DEFDS_RS08145 (WP_013008325.1, 794 aa)
- ProS, Prolyl-tRNA synthetase (COG0442; EC 6.1.1.15): DEFDS_RS10435 (WP_013008763.1, 573 aa)
- SerS, Seryl-tRNA synthetase (COG0172; EC 6.1.1.11): DEFDS_RS09880 (WP_013008653.1, 425 aa)
- TrpS, Tryptophanyl-tRNA synthetase (COG0180; EC 6.1.1.2): DEFDS_RS05035 (WP_013007720.1, 326 aa)
- TyrS, Tyrosyl-tRNA synthetase (COG0162; EC 6.1.1.1): DEFDS_RS00575 (WP_013006873.1, 400 aa)
- ThrS, Threonyl-tRNA synthetase (COG0441; EC 6.1.1.3): DEFDS_RS07565 (WP_013008210.1, 640 aa)
- ValS, Valyl-tRNA synthetase (COG0525; EC 6.1.1.9): DEFDS_RS02545 (WP_013007249.1, 872 aa)
Not found in this genome: AsnS (COG0017), GRS1 (COG0423), LysS (COG1384), SepRS (COG2024)
